Nitrotoluene degradation in Planococcus chinensis
Subsystem of 272917.10 (emmamglass/ProbioticsAndWomensHealth), a genome-scale metabolic model of Planococcus chinensis. It holds 4 reactions and 2 genes.
The model file names no subsystems; reactions are grouped by the subsystem or pathway that their identifiers have in BiGG, VMH, KEGG or MetaCyc, so a group may be only a fragment of its pathway.
Gene identifiers with a prefix, such as pjd:Pjdr2_3277, appear to be sequence matches in KEGG and can belong to other species.

- 2,4-Diamino-6-nitrotoluene + Acetyl-CoA => 4-Acetamido-2-amino-6-nitrotoluene + CoA in the cytosol. acetyl-CoA:2,4-diamino-6-nitrotoluene N-acetyltransferase (EC 2.3.1.5), encoded by pjd:Pjdr2_3277.
- Trinitrotoluene + 2 NADPH + 2 H+ <=> 4-Hydroxylamino-2,6-dinitrotoluene + H2O + 2 NADP in the cytosol. rxn07804 (EC 1.-.-.-), encoded by mpl:Mpal_1679.
- 2 NADH + 2 H+ + Trinitrotoluene <=> H2O + 2 NAD + 4-Hydroxylamino-2,6-dinitrotoluene in the cytosol. rxn07807 (EC 1.-.-.-), encoded by mpl:Mpal_1679.
- 2 NADH + 2 H+ + Trinitrotoluene <=> 2-Hydroxylamino-4,6-dinitrotoluene + H2O + 2 NAD in the cytosol. rxn07832 (EC 1.-.-.-), encoded by mpl:Mpal_1679.

Genes: pjd:Pjdr2_3277, mpl:Mpal_1679